D-glucarate degradation in Pararobbsia silviterrae

Class: Carbohydrate acid metabolism. Proteins placed by automatic annotation (unreviewed entries).

Sub-pathway: 2,5-dioxopentanoate from D-glucarate
Step 1 of 2: glucarate dehydratase (EC 4.2.1.40). Genes: gudD (D7S86_25055, A0A494X7C9)
  D-glucarate = 5-dehydro-4-deoxy-D-glucarate + H2O [RHEA:14573]
Step 2 of 2: 5-dehydro-4-deoxyglucarate dehydratase (EC 4.2.1.41). Genes: kdgD (D7S86_23110, A0A494X906)
  5-dehydro-4-deoxy-D-glucarate + H(+) = 2,5-dioxopentanoate + CO2 + H2O [RHEA:24608]
